Biotin biosynthesis in Streptomyces lincolnensis

Class: Cofactor biosynthesis. Proteins placed by automatic annotation (unreviewed entries).

Sub-pathway: 7,8-diaminononanoate from 8-amino-7-oxononanoate (SAM route)
Step 1 of 1: adenosylmethionine--8-amino-7-oxononanoate transaminase (EC 2.6.1.62). Genes: bioA (SLINC_1433, A0A1B1M5D6)
  (8S)-8-amino-7-oxononanoate + S-adenosyl-L-methionine = S-adenosyl-4-methylsulfanyl-2-oxobutanoate + (7R,8S)-7,8-diammoniononanoate [RHEA:16861]

Sub-pathway: biotin from 7,8-diaminononanoate
Step 1 of 2: dethiobiotin synthase (EC 6.3.3.3). Genes: bioD (SLINC_1434, A0A1B1M4S5)
  (7R,8S)-7,8-diammoniononanoate + CO2 + ATP = (4R,5S)-dethiobiotin + ADP + phosphate + 3 H(+) [RHEA:15805]
Step 2 of 2: biotin synthase (EC 2.8.1.6). Genes: bioB (SLINC_1432, A0A1B1M4T0)
  (4R,5S)-dethiobiotin + (sulfur carrier)-SH + 2 reduced [2Fe-2S]-[ferredoxin] + 2 S-adenosyl-L-methionine = (sulfur carrier)-H + biotin + 2 5'-deoxyadenosine + 2 L-methionine + 2 oxidized [2Fe-2S]-[ferredoxin] [RHEA:22060]
